Proline biosynthesis in Metabacillus sediminilitoris DSL-17

Genome GCF_009720625.1 (Bacilli); 4 of 4 orthologous groups present.

- ProB, Glutamate 5-kinase (COG0263; EC 2.7.2.11): GMB29_RS06825 (WP_136355558.1, 366 aa), GMB29_RS15200 (WP_136356753.1, 375 aa)
- ProA, Gamma-glutamyl phosphate reductase (COG0014; EC 1.2.1.41): GMB29_RS06830 (WP_136355560.1, 415 aa)
- ProC, Pyrroline-5-carboxylate reductase (COG0345; EC 1.5.1.2): GMB29_RS15205 (WP_136356755.1, 286 aa), GMB29_RS15705 (WP_136358587.1, 266 aa), GMB29_RS18845 (WP_136352915.1, 287 aa), GMB29_RS20015 (WP_136353333.1, 277 aa)
- OCDMu, Ornithine cyclodeaminase (COG2423; EC 4.3.1.12): GMB29_RS02005 (WP_136355779.1, 329 aa), GMB29_RS22075 (WP_136357370.1, 334 aa)
